Organism: Cryomyces minteri. Proteins placed by automatic annotation (unreviewed entries).

Sub-pathway: lanosterol from farnesyl diphosphate
Step 1 of 3: squalene synthase (EC 2.5.1.21). Genes: B0A49_08665 (A0A4U0WJB2)
  2 (2E,6E)-farnesyl diphosphate + NADH + H(+) = squalene + 2 diphosphate + NAD(+) [RHEA:32299]
  2 (2E,6E)-farnesyl diphosphate + NADPH + H(+) = squalene + 2 diphosphate + NADP(+) [RHEA:32295]

Pathway: lanosterol biosynthesis (terpene metabolism) in Cryomyces minteri.
